Nitrate reduction (assimilation) in Kineobactrum salinum

Class: Nitrogen metabolism. Proteins placed by automatic annotation (unreviewed entries).

Other members. Genes: nirB (G3T16_10305, A0A6C0U1H2)
